Chorismate biosynthesis in Myroides pelagicus

Class: Metabolic intermediate biosynthesis. Proteins placed by automatic annotation (unreviewed entries).

Sub-pathway: chorismate from D-erythrose 4-phosphate and phosphoenolpyruvate
Step 3 of 7: 3-dehydroquinate dehydratase (EC 4.2.1.10). Genes: aroQ (GJV77_08160, A0A7K1GMB7)
  3-dehydroquinate = 3-dehydroshikimate + H2O [RHEA:21096]
Step 5 of 7: shikimate kinase (EC 2.7.1.71). Genes: aroK (GJV77_09785, A0A7K1GNR6)
  shikimate + ATP = 3-phosphoshikimate + ADP + H(+) [RHEA:13121]
Step 6 of 7: 3-phosphoshikimate 1-carboxyvinyltransferase (EC 2.5.1.19). Genes: GJV77_09370 (A0A7K1GMT6)
  3-phosphoshikimate + phosphoenolpyruvate = 5-O-(1-carboxyvinyl)-3-phosphoshikimate + phosphate [RHEA:21256]
Step 7 of 7: chorismate synthase (EC 4.2.3.5). Genes: aroC (GJV77_03925, A0A7K1GJK1)
  5-O-(1-carboxyvinyl)-3-phosphoshikimate = chorismate + phosphate [RHEA:21020]
